A KEGG organism pathway
Organism: Rugositalea oryzae (Prokaryotes > Bacteria > Alphaproteobacteria > Rugositalea)
The steps and any description are KEGG's general ones. This genome's genes are matched to them by orthology.

Reactions
* 1D-myo-Inositol 3-phosphate => myo-Inositol. 1D-myo-Inositol 3-phosphate + H2O <=> myo-Inositol + Orthophosphate (R01187, EC 3.1.3.25). Catalysed by myo-inositol-1(or 4)-monophosphatase: RHPLAN_15140, RHPLAN_18340.
* 1-Phosphatidyl-D-myo-inositol => Inositol 1-phosphate. 1-Phosphatidyl-D-myo-inositol + H2O <=> Inositol 1-phosphate + 1,2-Diacyl-sn-glycerol (R03332, EC 3.1.4.3). Catalysed by phospholipase C: RHPLAN_65790.
* Inositol 1-phosphate => myo-Inositol. Inositol 1-phosphate + H2O <=> myo-Inositol + Orthophosphate (R01185, EC 3.1.3.25). Catalysed by myo-inositol-1(or 4)-monophosphatase: RHPLAN_15140, RHPLAN_18340.
* 3-Oxopropanoate => Acetyl-CoA. 3-Oxopropanoate + CoA + NAD+ <=> Acetyl-CoA + CO2 + NADH + H+ (R00705, EC 1.2.1.18, 1.2.1.27). Catalysed by malonate-semialdehyde dehydrogenase (acetylating) / methylmalonate-semialdehyde dehydrogenase: RHPLAN_31990.
* 3-Oxopropanoate => Acetyl-CoA. 3-Oxopropanoate + CoA + NADP+ <=> Acetyl-CoA + CO2 + NADPH + H+ (R00706, EC 1.2.1.18). Catalysed by malonate-semialdehyde dehydrogenase (acetylating) / methylmalonate-semialdehyde dehydrogenase: RHPLAN_31990.
* Glycerone phosphate => D-Glyceraldehyde 3-phosphate. D-Glyceraldehyde 3-phosphate <=> Glycerone phosphate (R01015, EC 5.3.1.1). Catalysed by triosephosphate isomerase (TIM): RHPLAN_39320.
* myo-Inositol 4-phosphate => myo-Inositol. myo-Inositol 4-phosphate + H2O <=> myo-Inositol + Orthophosphate (R01186, EC 3.1.3.25). Catalysed by myo-inositol-1(or 4)-monophosphatase: RHPLAN_15140, RHPLAN_18340.

Other genes on the map
* RHPLAN_61130: phosphoesterase [K21302; EC 3.1.3.64]

This pathway is Inositol phosphate metabolism - Rugositalea oryzae.
KEGG pathway rhz00562
Class: Metabolism > Carbohydrate metabolism
